Pathway: Aminobenzoate degradation - Thalassospira xiamenensis
KEGG pathway txi00627
Organism: Thalassospira xiamenensis (Prokaryotes > Bacteria > Alphaproteobacteria > Thalassospira)
Genes are placed on KEGG's reference pathway by orthology. The organism may not use every step.
Class: Metabolism > Xenobiotics biodegradation and metabolism

Reactions:
* Anthranilate => Anthraniloyl-CoA. ATP + Anthranilate + CoA <=> AMP + Diphosphate + Anthraniloyl-CoA (R00982, EC 6.2.1.32). Catalysed by 2-aminobenzoate-CoA ligase: TH3_14035.
* Anthraniloyl-CoA => 2-Amino-5-oxocyclohex-1-enecarbonyl-CoA. Anthraniloyl-CoA + Oxygen + 2 NADH + 2 H+ <=> 2-Amino-5-oxocyclohex-1-enecarbonyl-CoA + H2O + 2 NAD+ (R03998, EC 1.14.13.40). Catalysed by anthraniloyl-CoA monooxygenase: TH3_14060.
* Anthraniloyl-CoA => 2-Amino-5-oxocyclohex-1-enecarbonyl-CoA. Anthraniloyl-CoA + Oxygen + 2 NADPH + 2 H+ <=> 2-Amino-5-oxocyclohex-1-enecarbonyl-CoA + H2O + 2 NADP+ (R03999, EC 1.14.13.40). Catalysed by anthraniloyl-CoA monooxygenase: TH3_14060.
* Benzoyl phosphate => Benzoate. Benzoyl phosphate + H2O <=> Benzoate + Orthophosphate (R01421, EC 3.6.1.7). Catalysed by acylphosphatase: TH3_06245.
* 4-Hydroxy-3-methoxy-benzaldehyde => Vanillate. 4-Hydroxy-3-methoxy-benzaldehyde + NAD+ + H2O <=> Vanillate + NADH + H+ (R05699, EC 1.2.1.67). Catalysed by vanillin dehydrogenase: TH3_05185.
* Phenol => 4-Hydroxybenzoate. 4-Hydroxybenzoate <=> Phenol + CO2 (R01238, EC 4.1.1.61). Catalysed by flavin prenyltransferase: TH3_14610.
* Crotonoyl-CoA => (S)-3-Hydroxybutanoyl-CoA. (S)-3-Hydroxybutanoyl-CoA <=> Crotonoyl-CoA + H2O (R03026, EC 4.2.1.17). Catalysed by enoyl-CoA hydratase: TH3_20885.
